Smad7
Organism: Rattus norvegicus (translated from human by orthology)
Identifier: A0A0G2JSQ5

Regulation collected from pathway and interaction resources:
A0A8I5Y0P5 activates or inhibits Smad7 [BioGRID, CancerCellMap, Cui2007, DIP, HINT, HPRD, IntAct, Lit-BM-17, NetPath, SIGNOR, SPIKE, SignaLink3, Wang; PMID 16641086, 32283253, 11163210, 20937913, 22921829, 16061177, 17719543, 27292644, 28292929, 15231748, 14722617, 15221015, 18448069, 22624557, 22773947, 23973329, 26435193, 26679521]
Smurf1 activates (majority of sources) or inhibits Smad7 [BioGRID, CancerCellMap, Cui2007, DIP, HINT, HPRD, InnateDB, IntAct, KEGG, Lit-BM-17, NetPath, SIGNOR, SPIKE, SignaLink3, Wang; PMID 12519765, 11278251, 20937913, 22921829, 16720724, 24700460, 27292644, 12151385, 14722617, 15221015, 22152476, 22773947, 23959799, 12408818, 18988627, 21071413, 23331499]
Tgfb1 (Transforming growth factor beta-1 proprotein) activates (majority of sources) or inhibits Smad7 [ACSN, NetPath, Wang; PMID 11133108, 14557817, 15548370, 16474430, 17934056, 19010789, 19920116, 20519943, 21900405, 9335507, 14718519]
Tgfbr1 inhibits Smad7 [BioGRID, Cui2007, HINT, HPRD, NetPath, PhosphoPoint, SPIKE, Wang; PMID 23221633, 9215638, 15148321, 11278251, 15221015, 18725536]
Ep300 activates Smad7 [CancerCellMap, HPRD, NetPath, SIGNOR, SPIKE, SignaLink3, Wang; PMID 12408818, 15831498, 10887155, 21269274, 23331499]
Itch activates (majority of sources) or inhibits Smad7 [HINT, InnateDB, NetPath, SIGNOR, SPIKE, SignaLink3; PMID 15946939, 33961781, 19030025, 21071413, 23331499]
Nedd4l activates Smad7 [DIP, HINT, IntAct, Lit-BM-17, NetPath, SPIKE, SignaLink3; PMID 22921829, 33961781, 22773947, 15496141, 23331499]
Ctnnb1 activates Smad7 [HPRD, InnateDB, NetPath, SignaLink3; PMID 15684397, 18988627, 21071413, 23331499]
Yap1 (Transcriptional coactivator YAP1) activates Smad7 [Cui2007, DIP, HINT, HPRD, IntAct, Lit-BM-17, NetPath, SPIKE, SignaLink3, Wang; PMID 22921829, 12118366, 25283809, 23331499]
A0A8I6A306 activates (majority of sources) or inhibits Smad7 [SIGNOR, SignaLink3; PMID 17098745, 21071413, 23331499]
A0A8I6AVK6 activates Smad7 [NetPath, SignaLink3; PMID 18725536, 19030025, 23331499]
Smad4 (SMAD family member 4) activates Smad7 [Cui2007, HINT, Wang; PMID 15817471, 17438144, 19032343]
Smad6 acts on Smad7 [ACSN, HPRD, Lit-BM-17; PMID 22286770, 9256479, 26555259]
Tgfbr2 (TGF-beta receptor type-2) activates Smad7 [CancerCellMap, Cui2007, HPRD, NetPath, PhosphoPoint, Wang; PMID 11278251, 11163210, 15221015]
Uchl5 activates Smad7 [NetPath, SIGNOR, SPIKE, SignaLink3; PMID 17052192, 16027725, 23331499]
Acvr1b acts on Smad7 [BioGRID, HPRD, InnateDB, PhosphoPoint; PMID 12023024, 16720724]
Cops5 activates Smad7 [IntAct, Lit-BM-17, NetPath, SPIKE, Wang; PMID 14993265, 12374795]
Kat2a activates Smad7 [SignaLink3; PMID 12408818, 23331499]
Rnf111 inhibits (majority of sources) or activates Smad7 [HPRD, NetPath, SIGNOR, SPIKE, SignaLink3; PMID 14657019, 23331499]
Wwp1 activates Smad7 [NetPath, SIGNOR, SignaLink3; PMID 15221015, 23331499]
A0A8I5ZXN2 acts on Smad7 [HPRD, PhosphoPoint; PMID 15761153]
A6JJR8 acts on Smad7 [CancerCellMap, HPRD, InnateDB, NetPath, PhosphoPoint, SPIKE, Wang; PMID 12589052]
Axin1 inhibits (majority of sources) or activates Smad7 [HPRD, SIGNOR, SPIKE, Wang; PMID 16601693]
F7EK55 acts on Smad7 [CancerCellMap, HPRD, NetPath, PhosphoPoint, SPIKE, Wang; PMID 12589052]
Hat1 acts on Smad7 [HPRD, HPRD-phos; PMID 12408818]
Hdac3 activates Smad7 [SIGNOR; PMID 23213415]
Map2k3 acts on Smad7 [HPRD, NetPath, PhosphoPoint, SPIKE, Wang; PMID 12589052]
Map3k7 (Mitogen-activated protein kinase kinase kinase 7) acts on Smad7 [CancerCellMap, Cui2007, HPRD, InnateDB, NetPath, PhosphoPoint, SPIKE; PMID 12589052]
Pdpk1 activates Smad7 [NetPath, Wang; PMID 17327236]
Rlim inhibits Smad7 [SignaLink3; PMID 22560923]
Smad3 (SMAD family member 3) activates Smad7 [Lit-BM-17, Wang; PMID 26555259]
Tgfb1i1 inhibits Smad7 [SignaLink3; PMID 21996749]
Signalling regulators without a cited paper, each inhibits Smad7: A6JGS6, A6JYW0, Csf2, Skil, Tgfb3 [Wang]
Signalling regulators without a cited paper, each activates Smad7: Dyrk2, Etv1, Fos, Ifng, Jun, Smad2, Sp1, Tfe3, Wee1 [Wang]
Signalling regulators without a cited paper, each acts on Smad7: Melk [iPTMnet]
Smad3 (SMAD family member 3) activates (majority of sources) or inhibits Smad7 [DoRothEA-A, ExTRI, FANTOM4, HTRI, HTRIdb, KEGG, NTNU.Curated, ReMap, TFactS, TRRUST, DoRothEA confidence A; PMID 10559222, 10753944, 10823886, 10839991, 10843994, 10887185, 10973944, 12761881, 15183844, 15579469]
Smad4 (SMAD family member 4) induces transcription of Smad7 [DoRothEA-A, ExTRI, FANTOM4, HTRI, HTRIdb, IntAct, KEGG, NTNU.Curated, ReMap, TFactS, TRRUST, DoRothEA confidence A; PMID 10559222, 10753944, 10823886, 10839991, 10843994, 10887185, 15128733, 15183844, 16442497, 19032343]
Smad2 (SMAD family member 2) induces transcription of Smad7 [ExTRI, NTNU.Curated, PAZAR, TFactS; PMID 10559222, 10753944, 10843994, 10887185, 15183844, 18923419]
Klf10 represses transcription of Smad7 [ExTRI, NTNU.Curated; PMID 12173049, 12244575, 22234868]
Jun (Transcription factor Jun) induces transcription of Smad7 [ExTRI, FANTOM4, NTNU.Curated, TFactS, TRRUST, DoRothEA confidence A; PMID 10843994, 15579469]
Ski induces transcription of Smad7 [DoRothEA-A, HTRI, HTRIdb, IntAct, DoRothEA confidence A; PMID 15128733, 19032343]
Skil represses transcription of Smad7 [DoRothEA-A, ExTRI, FANTOM4, HTRI, HTRIdb, TRRUST, DoRothEA confidence A; PMID 16442497, 23154975]
Sp1 (Transcription factor Sp1) induces transcription of Smad7 [ExTRI, FANTOM4, ReMap, TFactS, DoRothEA confidence B; PMID 10843994, 16714330]
A0A0G2JSI8 regulates transcription of Smad7 [HTRIdb; PMID 20610535]
A6IHE1 induces transcription of Smad7 [IntAct; PMID 19032343]
A6KGU5 induces transcription of Smad7 [IntAct; PMID 19032343]
Ep300 induces transcription of Smad7 [IntAct; PMID 25303530]
Epas1 regulates transcription of Smad7 [PAZAR; PMID 20061373]
Etv1 induces transcription of Smad7 [ExTRI, NTNU.Curated, ReMap, DoRothEA confidence D; PMID 12947087]
Fos (Protein c-Fos) induces transcription of Smad7 [ExTRI, FANTOM4, PAZAR, TRRUST, DoRothEA confidence A; PMID 15579469]
Foxp3 regulates transcription of Smad7 [HTRIdb; PMID 20554955]
Hdac1 (Histone deacetylase 1) represses transcription of Smad7 [TRRUST; PMID 24369345]
Hdac3 induces transcription of Smad7 [IntAct; PMID 19032343]
Mta1 represses transcription of Smad7 [ExTRI, TRRUST; PMID 22841502]
Myc (Myc proto-oncogene protein) induces transcription of Smad7 [HTRI, HTRIdb, ReMap, DoRothEA confidence B; PMID 12695333]
Olig1 (Oligodendrocyte transcription factor 1) regulates transcription of Smad7 [PAZAR; PMID 18923419]
Tfe3 induces transcription of Smad7 [ExTRI, NTNU.Curated; PMID 10973944]
Yy1 induces transcription of Smad7 [ReMap, TRRUST, DoRothEA confidence B; PMID 24369345]
Binding partners, no direction known: A0A8I6AJT7 [HPRD, SPIKE; PMID 15231748]; A0A8I6AK00 [CancerCellMap, Cui2007, HPRD, InnateDB, NetPath, SPIKE, Wang; PMID 14728725]; A6HYX1 [HPRD, SPIKE; PMID 15231748]; A6IQQ6 [HPRD, SPIKE; PMID 15231748]; A6IS23 [HPRD, SPIKE; PMID 15231748]; A6K6G8 [HPRD, SPIKE; PMID 15231748]; Ash1l [HPRD, SPIKE; PMID 15231748]; Cxxc5 [HPRD, SPIKE; PMID 15231748]; Cxxc5l1 [HPRD, SPIKE; PMID 15231748]; Dvl1 [Cui2007, HPRD, NetPath, SPIKE, Wang; PMID 12650946]; Erbin [Cui2007, HPRD, NetPath, SPIKE, Wang; PMID 12650946]; F7F6U3 [Cui2007, Wang]; Hdac1 [HINT, Wang; PMID 15831498, 19049980]; Lef1 [InnateDB, NetPath; PMID 15684397]; M0R8P8 [HPRD, SPIKE; PMID 15231748]; Mbd1 [HPRD, SPIKE; PMID 15231748, 16713569]; Myod1 [HPRD, SPIKE; PMID 15231748]; Pard3 [Cui2007, HPRD, NetPath, SPIKE, Wang; PMID 12650946]; Pias4 [HINT, HPRD, Lit-BM-17, SPIKE; PMID 12815042, 15231748]; Ranbp9 [Cui2007, Wang]; Smad7 [CancerCellMap, HPRD, NetPath; PMID 11163210, 12519765, 12589052, 11278251, 12118366, 12408818, 12650946, 14718519, 15221015, 15684397, 15946939, 9215638]; Smo [Cui2007, Wang]; Sox13 [HPRD, SPIKE; PMID 15231748]; Sox5 [HPRD, SPIKE; PMID 15231748]; Stambp [HPRD, Lit-BM-17; PMID 11483516]; Ttf1 [HPRD, SPIKE; PMID 15231748]; Ttf2 [HPRD, SPIKE; PMID 15231748]; Wwp2 [BioGRID, HINT; PMID 31546607, 21258410]; Xrcc6 [HPRD, SPIKE; PMID 15231748]